Organism: Fragaria vesca
Source: MapMan bin assignment (PLAZA 5.0)

Genes assigned to this bin (3):
- FvH4_3g28070
- FvH4_3g07330
- FvH4_6g25160

MapMan bin: Cell cycle organisation > organelle division > mitochondrion and peroxisome division > DRP3-recruiting factor (FIS1)
Identifier: 13.6.2.2
Parent bin: Cell cycle organisation > organelle division > mitochondrion and peroxisome division
